AGORA2 Gracilibacillus massiliensis DSM 29726: Vitamin B6 metabolism
Organism: Gracilibacillus massiliensis DSM 29726
8 reactions and 8 genes.
Reactions are grouped by the subsystem they have in other AGORA2 strains.

- O2 + Pyridoxine 5-phosphate → Hydrogen peroxide + Pyridoxal 5-phosphate in the cytoplasm. Pyridoxine 5-Phosphate Oxidase (EC 1.4.3.5), encoded by BN3107_RS07735 or BN3107_RS07725 or BN3107_RS07730.
- NAD+ + Pyridoxine 5-phosphate → H+ + NADH + Pyridoxal 5-phosphate in the cytoplasm. pyridoxine 5-phosphate oxidase (anaerboic (EC 1.4.3.5), no gene assigned.
- Glyceraldehyde 3-phosphate + L-glutamine + D-ribulose 5-phosphate(2-) → L-glutamate + 3 H2O + H+ + phosphate + Pyridoxal 5-phosphate in the cytoplasm. Pyridoxine biosynthesis glutamine amidotransferase (EC 2.4.2.-), encoded by BN3107_RS19115 or BN3107_RS19110.
- L-glutamate + 2-Oxo-3-hydroxy-4-phosphobutanoate ⇌ 2-Oxoglutarate + O-Phospho-4-hydroxy-L-threonine in the cytoplasm. O-Phospho-4-hydroxy-L-threonine:2-oxoglutarate aminotransferase (EC 2.6.1.52), encoded by BN3107_RS17835.
- H2O + O-Phospho-4-hydroxy-L-threonine → 4-Hydroxy-L-threonine + phosphate in the cytoplasm. 4-Hydroxy-L-threonine synthase (EC 4.2.3.1), encoded by BN3107_RS06725.
- NAD+ + O-Phospho-4-hydroxy-L-threonine ⇌ 2-Amino-3-oxo-4-phosphonooxybutyrate + H+ + NADH in the cytoplasm. NAD-dependent threonine 4-phosphate dehydrogenase (EC 1.1.1.262), encoded by BN3107_RS15650.
- NAD+ + O-Phospho-4-hydroxy-L-threonine ⇌ 3-Amino-2-oxopropyl phosphate + CO2 + NADH in the cytoplasm. 4-(phosphonooxy)threonine:NAD oxidoreductase, encoded by BN3107_RS15650.
- H2O + O2 + Pyridoxamine 5-phosphate → Hydrogen peroxide + Ammonium + Pyridoxal 5-phosphate in the cytoplasm. Pyridoxamine 5-Phosphate Oxidase (EC 1.4.3.5), encoded by BN3107_RS07725 or BN3107_RS07735 or BN3107_RS07730.